Tricarboxylic acid cycle and glyoxylate/dicarboxylate metabolism in Aspergillus oryzae
Subsystem of pAo_NRRL_35890 (panAsp-GEM), a genome-scale metabolic model of Aspergillus oryzae. It holds 29 reactions and 40 genes.

- isocitrate + NADP(+) => 2-oxoglutarate + CO2 + NADPH in the cytoplasm. NADP-dependent isocitrate dehydrogenase (EC 1.1.1.42), encoded by cluster_458.
- NADP(+) + isocitrate => 2-oxoglutarate + CO2 + NADPH in the peroxisome. NADP-dependent isocitrate dehydrogenase (EC 1.1.1.42), encoded by cluster_458.
- fumarate [cytoplasm] + FADH2 [mitochondrion] => succinate [cytoplasm] + FAD [mitochondrion]. Fumarate reductase (flavoprotein subunit) (EC 1.3.99.1), encoded by cluster_7529.
- (S)-malate + NAD(+) <=> NADH + oxaloacetate in the cytoplasm. NAD-dependent malate dehydrogenase (EC 1.1.1.37), encoded by cluster_5222.
- citrate <=> acetate + oxaloacetate in the cytoplasm. Citrate lyase (EC 4.1.3.6), encoded by cluster_12801.
- H2O + oxaloacetate => acetate + oxalate in the cytoplasm. Carboxyphosphonoenolpyruvate phosphonomutase (EC 3.7.1.1), encoded by cluster_11536 or cluster_14180.
- oxalate => CO2 + formate in the cytoplasm. Oxalate decarboxylase (EC 4.1.1.2), encoded by cluster_10497 or cluster_8941.
- ATP + citrate + CoA => acetyl-CoA + ADP + oxaloacetate + phosphate in the cytoplasm. ATP citrate synthase (EC 2.3.3.8), encoded by cluster_8633 and cluster_4400.
- isocitrate => glyoxylate + succinate in the peroxisome. Isocitrate lyase (EC 4.1.3.1), encoded by cluster_7327.
- acetyl-CoA + glyoxylate + H2O => CoA + (S)-malate in the peroxisome. Malate synthase (EC 2.3.3.9), encoded by cluster_7234.
- glycoaldehyde + H2O + NAD(+) <=> glycolate + NADH in the peroxisome. Glycolaldehyde dehydrogenase (EC 1.2.1.21), no gene assigned.
- NADP(+) + glycolate => glyoxylate + NADPH in the peroxisome. Glyoxylate reductase (EC 1.1.1.79), encoded by cluster_12516 or cluster_5626.
- glycolate + oxygen => hydrogen peroxide + glyoxylate in the peroxisome. Glycolate oxidase (EC 1.1.3.15), encoded by cluster_11048 or cluster_11090 or cluster_1593 or cluster_3265.
- D-glycerate + NAD(+) <=> 3-hydroxypyruvate + NADH in the peroxisome. Hydroxypyruvate reductase (EC 1.1.1.29), encoded by cluster_5626.
- NAD(+) + tartrate + hydrogen <=> NADH + 2-hydroxy-3-oxosuccinic acid in the cytoplasm. Tartrate dehydrogenase (EC 1.1.1.93), encoded by cluster_1649 or cluster_7107.
- NAD(+) + 2-hydroxy-3-oxosuccinic acid + 4 hydrogen => CO2 + D-glycerate + NADH in the cytoplasm. Oxaloglycolate reductase (decarboxylating) (EC 1.1.1.92), no gene assigned.
- acetyl-CoA + H2O + oxaloacetate <=> citrate + CoA in the mitochondrion. Citrate synthase (EC 2.3.3.1), encoded by cluster_5097 or cluster_708 or cluster_8046.
- citrate <=> cis-aconitate + H2O in the mitochondrion. Aconitate hydratase (EC 4.2.1.3), no gene assigned.
- cis-aconitate + H2O <=> isocitrate in the mitochondrion. Aconitate hydratase (EC 4.2.1.3), no gene assigned.
- isocitrate + NAD(+) => 2-oxoglutarate + CO2 + NADH in the mitochondrion. NAD-dependent isocitrate dehydrogenase (EC 1.1.1.41), encoded by cluster_9362 and cluster_11077.
- 2-oxoglutarate + CoA + NAD(+) => CO2 + NADH + succinyl-CoA in the mitochondrion. Dihydrolipoamide S-succinyltransferase complex (EC 1.2.4.2, 2.3.1.61, 1.8.1.4), encoded by cluster_2012 and cluster_1135 and cluster_1135 and cluster_1135 and cluster_1135 and cluster_7913 and cluster_7274.
- acetoacetate + succinyl-CoA => acetoacetyl-CoA + succinate in the mitochondrion. Succinyl-CoA alpha-ketoacid-CoA transferase (EC 2.8.3.5), encoded by cluster_1491 or cluster_372.
- GDP + phosphate + succinyl-CoA <=> CoA + GTP + succinate in the mitochondrion. Succinate-CoA ligase (GDP-forming) (EC 6.2.1.4), encoded by cluster_12525.
- ADP + phosphate + succinyl-CoA <=> ATP + CoA + succinate in the mitochondrion. Succinate-CoA ligase (ADP-forming) (EC 6.2.1.5), encoded by cluster_10521 and cluster_2958 and cluster_8485.
- ubiquinone + succinate <=> fumarate + ubiquinol in the mitochondrion. Succinate dehydrogenase (flavoprotein subunit) (EC 1.3.5.1), encoded by cluster_13582 and cluster_2109 and cluster_14750.
- FADH2 + fumarate => FAD + succinate in the mitochondrion. Fumarate reductase (flavoprotein subunit) (EC 1.3.99.1), encoded by cluster_5442.
- fumarate + H2O <=> (S)-malate in the mitochondrion. Fumarate hydratase (EC 4.2.1.2), encoded by cluster_6396.
- (S)-malate + NAD(+) <=> NADH + oxaloacetate in the mitochondrion. NAD-dependent malate dehydrogenase (EC 1.1.1.37), encoded by cluster_5222.
- isocitrate + NADP(+) => 2-oxoglutarate + CO2 + NADPH in the mitochondrion. NADP-dependent isocitrate dehydrogenase (EC 1.1.1.42), encoded by cluster_458.